One subsystem of 1217696.3 (emmamglass/ProbioticsAndWomensHealth), a genome-scale metabolic model of Acinetobacter colistiniresistens: 36 reactions and 46 genes.
The model file names no subsystems; reactions are grouped by the subsystem or pathway that their identifiers have in BiGG, VMH, KEGG or MetaCyc, so a group may be only a fragment of its pathway.
Identifiers like ads:FPL17_11085 are KEGG genes, often of other species, which seem to stand in for this genome's matching genes.

reaction | equation | compartment | EC | gene rule | PMID
HPROa | trans-4-Hydroxy-L-proline + NAD <-> 3-Hydroxy-L-1-pyrroline-5-carboxylate + NADH + 2 H+ | cytosol | 1.5.1.2 | ads:FPL17_11085 | -
L-hydroxyproline dehydrogenase (NADP) | NADP + trans-4-Hydroxy-L-proline <-> NADPH + 2 H+ + 3-Hydroxy-L-1-pyrroline-5-carboxylate | cytosol | 1.5.1.2 | ads:FPL17_11085 | -
L-erythro-4-Hydroxyglutamate:NAD+ oxidoreductase | 4-Hydroxy-L-glutamate + NADH + 2 H+ <-> L-4-Hydroxyglutamatesemialdehyde + H2O + NAD | cytosol | 1.5.1.12, 1.5.99.8 | ads:FPL17_06770 | -
Succinyl-Coa:L-Arginine N2-Succinyltransferase | L-Arginine + Succinyl-CoA -> CoA + H+ + N2-Succinyl-L-arginine | cytosol | 2.3.1.109 | ads:FPL17_08920 or ads:FPL17_01860 | -
N2-Succinyl-L-Arginine Iminohydrolase (Decarboxylating) | N2-Succinyl-L-arginine + 2 H2O + 2 H+ -> N2-Succinyl-L-ornithine + CO2 + 2 NH3 | cytosol | 2.6.1.69, 3.5.3.23 | ads:FPL17_08910 | -
N2-Succinyl-L-Ornithine:2-Oxoglutarate 5-Aminotransferase | 2-Oxoglutarate + N2-Succinyl-L-ornithine <-> L-Glutamate + N-Succinyl-L-glutamate 5-semialdehyde | cytosol | 2.6.1.13, 2.6.1.81 | ads:FPL17_08925 | -
Amino-Acid N-Acetyltransferase | Acetyl-CoA + L-Glutamate -> N-Acetyl-L-glutamate + CoA + H+ | cytosol | 2.3.1.1 | aex:Astex_3822 or mpc:Mar181_1086 or pars:DRW48_01745 or tfr:BR63_01480 or mhas:MHAS_02385 or ads:FPL17_14070 or ads:FPL17_10825 | -
ACETYLGLUTKIN-RXN | ATP + N-Acetyl-L-glutamate <-> n-acetylglutamyl-phosphate + ADP | cytosol | 2.7.2.8 | ads:FPL17_09815 | -
N-Acetyl-G-Glutamyl-Phosphate Reductase, Irreversible, Mitochondrial | NADPH + H+ + n-acetylglutamyl-phosphate <-> 2-Acetamido-5-oxopentanoate + NADP + Phosphate | cytosol | 1.2.1.38 | ads:FPL17_04585 | -
2-N-acetyl-L-ornithine:2-oxoglutarate 5-aminotransferase | N-Acetylornithine + 2-Oxoglutarate <-> L-Glutamate + 2-Acetamido-5-oxopentanoate | cytosol | 2.6.1.11 | ads:FPL17_04415 | -
ATP-L-glutamate 5-phosphotransferase | ATP + L-Glutamate <-> L-Glutamyl 5-phosphate + ADP | cytosol | 2.7.2.11 | ads:FPL17_01305 | -
Glutamate-5-Semialdehyde Dehydrogenase, Glyoxysome | NADPH + H+ + L-Glutamyl 5-phosphate -> NADP + Phosphate + L-Glutamate5-semialdehyde | cytosol | 1.2.1.41 | ads:FPL17_16940 | -
L-Glutamate 5-semialdehyde:NAD+ oxidoreductase | L-Glutamate5-semialdehyde + H2O + NAD <-> NADH + L-Glutamate + 2 H+ | cytosol | 1.2.1.88, 1.5.1.12 | ads:FPL17_06770 | -
N-Succinyl-L-Glutamate Amidohydrolase | H2O + N-Succinyl-L-glutamate <-> L-Glutamate + Succinate | cytosol | 3.5.1.96 | ads:FPL17_08905 | -
glutamate putrescine ligase | ATP + L-Glutamate + Putrescine -> gamma-L-Glutamylputrescine + ADP + Phosphate + H+ | cytosol | 6.3.1.11 | ads:FPL17_18450 | -
rxn05124 | gamma-L-Glutamylputrescine + H2O + O2 -> gamma-glutamyl-gamma-butyraldehyde + NH3 + H2O2 | cytosol | 1.4.3.-, 1.4.3.M3 | bac:BamMC406_5161 or bmar:HF888_00605 or ads:FPL17_06890 | -
L-erythro-4-Hydroxyglutamate:2-oxoglutarate aminotransferase | (2S,4R)-2-amino-4-hydroxypentanedioate + 2-Oxoglutarate <-> (2R)-2-hydroxy-4-oxopentanedioate + L-Glutamate | cytosol | 2.6.1.1, 2.6.1.23 | ads:FPL17_01245 | -
2-N-acetyl-L-ornithine:L-glutamate N-acetyltransferase | L-Glutamate + N-Acetylornithine <-> Ornithine + N-Acetyl-L-glutamate | cytosol | 2.3.1.35 | ads:FPL17_10825 | -
Ornithine Decarboxylase | Ornithine + H+ -> CO2 + Putrescine | cytosol | 4.1.1.17 | nsh:GXM_10276 | -
Acetyl-Coa:Putrescine N-Acetyltransferase | Putrescine + Acetyl-CoA -> N-Acetylputrescine + CoA + H+ | cytosol | 2.3.1.57 | ciu:G4D55_11215 or kol:Kole_0850 | -
Carbamoyl-phosphate:L-ornithine carbamoyltransferase | Carbamoylphosphate + Ornithine -> Phosphate + H+ + Citrulline | cytosol | 2.1.3.3 | ahl:AHTJS_07375 | -
L-Ornithine Ammonia-Lyase (Cyclizing; L-Proline-Forming) | Ornithine -> L-Proline + NH3 | cytosol | 4.3.1.12 | car:cauri_1343 | -
1-pyrroline-5-carboxylate reductase | L-Proline + NADP <-> 1-Pyrroline-5-carboxylate + NADPH + 2 H+ | cytosol | 1.5.1.2 | ads:FPL17_11085 | -
1-pyrroline-5-carboxylate reductase | NAD + L-Proline <-> NADH + 2 H+ + 1-Pyrroline-5-carboxylate | cytosol | 1.5.1.2 | ads:FPL17_11085 | -
Proline Racemase | L-Proline -> D-Proline | cytosol | 5.1.1.4 | hdi:HDIA_0807 | -
N-Succinyl-L-Glutamate 5-Semialdehyde:Nad+ Oxidoreductase | N-Succinyl-L-glutamate 5-semialdehyde + H2O + NAD <-> N-Succinyl-L-glutamate + NADH + 2 H+ | cytosol | 1.2.1.-, 1.2.1.71 | ads:FPL17_08915 | -
Agmatinase | Agmatine + H2O -> Urea + Putrescine | cytosol | 3.5.3.11 | chy:CHY_0471 | -
Urea:carbon-dioxide ligase (ADP-forming) | ATP + Urea + H2CO3 <-> ADP + Phosphate + H+ + Allophanate | cytosol | 6.3.4.6 | ads:FPL17_04770 or aug:URS_1951 | -
Urea-1-carboxylate amidohydrolase | Allophanate + H2O + 3 H+ -> 2 CO2 + 2 NH3 | cytosol | 3.5.1.54 | ads:FPL17_04765 or ndp:E2C04_14660 or acb:A1S_1269 | -
AGMATINE-DEIMINASE-RXN | H2O + Agmatine -> N-Carbamoylputrescine + NH3 | cytosol | 3.5.3.12 | agu:AS4_09890 | -
4-Guanidinobutanamide amidohydrolase | 4-Guanidinobutanamide + H2O -> NH3 + 4-Guanidinobutanoate | cytosol | 3.5.1.4 | lagg:B0E33_10030 or ads:FPL17_06420 or ads:FPL17_09155 | -
4-Guanidinobutanoate amidinohydrolase | 4-Guanidinobutanoate + H2O -> GABA + Urea | cytosol | 3.5.3.7 | pkc:PKB_3994 | -
4-Aminobutyraldehyde:NAD+ oxidoreductase | 4-Aminobutanal + H2O + NADP <-> NADPH + 2 H+ + GABA | cytosol | 1.2.1.3 | rca:Rcas_0272 or sld:T261_0279 or bxe:Bxe_A0172 | -
1-pyrroline dehydrogenase | H2O + NAD + 4-Aminobutanal <-> NADH + 2 H+ + GABA | cytosol | 1.2.1.-, 1.2.1.19, 1.2.1.3 | rca:Rcas_0272 or sld:T261_0279 or bxe:Bxe_A0172 | -
N4-Acetylaminobutanal:NAD+ oxidoreductase | N4-Acetylaminobutanal + H2O + NAD <-> 4-Acetamidobutanoate + NADH + 2 H+ | cytosol | 1.2.1.3 | rca:Rcas_0272 or sld:T261_0279 or bxe:Bxe_A0172 | -
1-Pyrroline-4-hydroxy-2-carboxylate aminohydrolase (decyclizing) | NH3 + 2,5-Dioxopentanoate -> 1-Pyrroline-4-hydroxy-2-carboxylate + H2O + H+ | cytosol | 3.5.4.22 | ppq:PPSQR21_010220 | -

Subsystem: Arginine and proline metabolism